Organism: Cyclobacterium marinum DSM 745. Proteins placed by automatic annotation (unreviewed entries).

Sub-pathway: pyridoxal 5'-phosphate from pyridoxine 5'-phosphate
Step 1 of 1: pyridoxal 5'-phosphate synthase (EC 1.4.3.5). Genes: pdxH (Cycma_3137, G0J6B3)
  pyridoxine 5'-phosphate + O2 = pyridoxal 5'-phosphate + H2O2 [RHEA:15149]
  pyridoxamine 5'-phosphate + O2 + H2O = pyridoxal 5'-phosphate + H2O2 + NH4(+) [RHEA:15817]

Pathway: pyridoxal 5'-phosphate salvage (cofactor metabolism) in Cyclobacterium marinum DSM 745.
